A KEGG organism pathway
Organism: Geitlerinema sp. PCC 7407 (Prokaryotes > Bacteria > Cyanobacteriota > Geitlerinema)
Projected from a reference pathway through KEGG orthologs, so not all of it need apply to this organism.
Only part of this genome's gene assignments is listed here.

Reaction sequence 1:
(1) Phosphatidylethanolamine => Phosphatidyl-N-methylethanolamine. S-Adenosyl-L-methionine + Phosphatidylethanolamine <=> S-Adenosyl-L-homocysteine + Phosphatidyl-N-methylethanolamine (R02056, EC 2.1.1.17). Catalysed by phosphatidylethanolamine/phosphatidyl-N-methylethanolamine N-methyltransferase: GEI7407_1315.
(2) Phosphatidyl-N-methylethanolamine => Phosphatidyl-N-dimethylethanolamine. S-Adenosyl-L-methionine + Phosphatidyl-N-methylethanolamine <=> S-Adenosyl-L-homocysteine + Phosphatidyl-N-dimethylethanolamine (R03424, EC 2.1.1.71). Catalysed by phosphatidylethanolamine/phosphatidyl-N-methylethanolamine N-methyltransferase: GEI7407_1315.
(3) Phosphatidyl-N-dimethylethanolamine => Phosphatidylcholine. S-Adenosyl-L-methionine + Phosphatidyl-N-dimethylethanolamine <=> S-Adenosyl-L-homocysteine + Phosphatidylcholine (R01320, EC 2.1.1.71). Catalysed by phosphatidylethanolamine/phosphatidyl-N-methylethanolamine N-methyltransferase: GEI7407_1315.

Further reactions:
1,2-Diacyl-sn-glycerol => Phosphatidate. ATP + 1,2-Diacyl-sn-glycerol <=> ADP + Phosphatidate (R02240, EC 2.7.1.107). Catalysed by diacylglycerol kinase (ATP): GEI7407_1686.
sn-Glycerol 3-phosphate <=> Glycerone phosphate. sn-Glycerol 3-phosphate + NAD+ <=> Glycerone phosphate + NADH + H+ (R00842, EC 1.1.1.94). Catalysed by glycerol-3-phosphate dehydrogenase (NAD(P)+): GEI7407_2226.
sn-Glycerol 3-phosphate <=> Glycerone phosphate. sn-Glycerol 3-phosphate + NADP+ <=> Glycerone phosphate + NADPH + H+ (R00844, EC 1.1.1.94). Catalysed by glycerol-3-phosphate dehydrogenase (NAD(P)+): GEI7407_2226.

Compounds on the reference map, across all species:
Acyl-CoA; Acetaldehyde; sn-Glycerol 3-phosphate; Glycerone phosphate; Choline; Phosphatidylcholine; Ethanolamine; CDP-diacylglycerol; CDP-choline; Phosphatidylglycerol; Ethanolamine phosphate; Phosphatidylethanolamine; Phosphatidate; CDP-glycerol; CDP-ethanolamine; Choline phosphate; sn-Glycerol 1-phosphate; 1,2-Diacyl-sn-glycerol; sn-Glycero-3-phosphocholine; 1-Acyl-sn-glycerol 3-phosphate; 1-Phosphatidyl-D-myo-inositol; N-Methylethanolamine phosphate; sn-Glycero-3-phosphoethanolamine; Phosphatidyl-N-methylethanolamine; Acetylcholine; Phosphatidylserine; Acylglycerone phosphate; 1-Acylglycerophosphoinositol; L-Serine-phosphoethanolamine; Phosphatidylglycerophosphate; 2-Acyl-sn-glycerol 3-phosphate; 1-Acyl-sn-glycero-3-phosphocholine; 2-Acyl-sn-glycero-3-phosphocholine; Phosphatidyl-N-dimethylethanolamine; 1-Acyl-sn-glycero-3-phosphoethanolamine; 3-(O-Geranylgeranyl)-sn-glycerol 1-phosphate; 2,3-Bis-(O-geranylgeranyl)-sn-glycerol 1-phosphate; 2-Acyl-sn-glycero-3-phosphoethanolamine; 2-Acyl-sn-glycero-3-phosphoserine; Aminoacyl-phosphatidylglycerol; Cardiolipin; Triethanolamine; Diethanolamine; Phosphodimethylethanolamine; CDP-2,3-bis-(O-geranylgeranyl)-sn-glycerol; 1-Acyl-sn-glycero-3-phosphoserine; 1-Acyl-sn-glycero-3-phosphoglycerol; Monolysocardiolipin; Diacylglycerylhomoserine; Diacylglyceryl-N,N,N-trimethylhomoserine; 2,3-Bis-(O-geranylgeranyl)-sn-glycero-1-phospho-L-serine; 2,3-Bis-(O-phytanyl)-sn-glycerol 1-phosphate

This pathway is Glycerophospholipid metabolism - Geitlerinema sp. PCC 7407.
KEGG pathway gei00564
Class: Metabolism > Lipid metabolism

Modules complete in this genome:
Phosphatidylcholine (PC) biosynthesis, PE => PC (M00091)
